One subsystem of EMBL GEMs Chondromyces apiculatus DSM 436, a genome-scale metabolic model of Chondromyces apiculatus DSM 436: 9 reactions and 10 genes.
The model file names no subsystems; reactions are grouped by the subsystem or pathway that their identifiers have in BiGG, VMH, KEGG or MetaCyc, so a group may be only a fragment of its pathway.

1. Acetyl-CoA synthetase, EC 6.2.1.1
   Acetate + ATP + CoA -> Acetyl-CoA + AMP + Diphosphate  (cytosol)
   Genes: WP_044239893.1 or WP_052376253.1

2. Succinyl-CoA:acetate CoA transferase, EC 2.8.3.18
   Acetate + Succinyl-CoA <-> Acetyl-CoA + Succinate  (cytosol)
   Genes: WP_044247113.1

3. Alcohol dehydrogenase (ethanol), EC 1.1.1.71
   Ethanol + NAD+ <-> Acetaldehyde + H+ + NADH  (cytosol)
   Genes: WP_044236815.1 or WP_044243401.1

4. Aldose reductase (acetol)
   Acetol + H+ + NADPH -> (S)-Propane-1,2-diol + NADP+  (cytosol)

5. Lactate racemase, EC 5.1.2.1
   L-Lactate <-> D-Lactate  (cytosol)
   Genes: WP_044239506.1

6. D-lactate dehydrogenase, EC 1.1.1.28
   D-Lactate + NAD+ <-> H+ + NADH + Pyruvate  (cytosol)
   Genes: WP_044236120.1

7. Pyruvate decarboxylase, EC 4.1.1.1
   H+ + Pyruvate -> Acetaldehyde + CO2  (cytosol)
   Genes: WP_044251159.1

8. D-Lactaldehyde NAD+ oxidoreductase (glutathione-formylating)
   Reduced glutathione + D-Lactaldehyde + NAD+ <-> H+ + (R)-S-Lactoylglutathione + NADH  (cytosol)
   Genes: WP_044243401.1

9. Sodium transport out via ABC system, EC 3.6.3.15, 3.6.3.7
   ATP [cytosol] + H2O [cytosol] + Sodium [cytosol] -> ADP [cytosol] + H+ [cytosol] + Phosphate [cytosol] + Sodium [extracellular space]
   Genes: WP_044249745.1 and WP_044249747.1

Subsystem: Pyruvate metabolism